diacylglycerol biosynthesis (PUFA enrichment in oilseed)

Organism: Zea mays CML333
Source: MaizeGDB_E2P2_CML333 E2P2 pathway table (computationally predicted pathway/genome database)

Identifier: PWY-6804
Pathway class: Fatty Acid and Lipid Biosynthesis
Linked pathways: a phosphatidylcholine -> phospholipid desaturation; a 1,2-diacyl-sn-glycerol -> diacylglycerol and triacylglycerol biosynthesis
Evidence in the reference record: experimental
References: PMID 19833868

Summary (from the reference record of this pathway):
Triacyglycerols (TAG) from vegetable oils are a major source of essential fatty acids in human diet, namely polyunsaturated fatty acids (PUFA) linoleate (18:2) and linolenate (18:3). In oilseeds, TAG is synthesized via the Kennedy pathway, where the precursor diacylglycerol (DAG) is de novo synthesized from glycerol-3-phosphate. In addition to the Kennedy pathway, there are several other paths supplying DAG for TAG biosynthesis during seed development in plants [PMID 19329563]. Since further desaturation of 18:1 to form 18:2 and 18:3 occurs mainly in phosphatidylcholine (PC, see phospholipid desaturation), together, these alternative paths in converting PC to DAG can provide enrichment of the PUFA content in TAG. 1) reverse reaction of CDP-choline:1,2-diacylglycerol cholinephosphotransferase (CPT, 2.7.8.2) Radio tracer studies using microsomes isolated from developing safflower cotyledons indicated that CPT catalyzes a reversible exchange of diacylglycerol moieties between pools of PC and DAG. The maximum activity of CPT coincides with the maximum rate of accumulation of PC and TAG. It is very plausible that the releasing of PUFA-contained DAG from PC, catalyzed by the reverse activity of CPT, may contribute to the enrichment of PUFA in TAG. 2) phosphatidylcholine:diacylglycerol cholinephosphotransferase A novel enzyme was recently isolated from Arabidopsis [PMID 19833868]. The Arabidopsis phosphatidylcholine:diacylglycerol cholinephosphotransferase, encoded by ROD1, catalyzes the transfer of phosphocholine head group from PC to DAG. The interconversion of PC and DAG catalyzed by ROD1 provides a major route through which 18:1 (in DAG) enters PC for further desaturation, and in turn the PUFAs 18:2 and 18:3 (in PC) re-enter to the DAG pool for TAG biosynthesis. Arabidopsis ROD1 mutants had a 40% reduction of 18:2 and 18:3 in the seed TAG. It was postulated that a phospholipase C (3.1.4.3) activity may also generate DAG for TAG synthesis. However no such activity has been reported in developing seeds [PMID 19329563]. Besides the paths depicted here, an acyl editing mechanism also exists that can further enrich PUFA in oilseed TAG [PMID 19329563].

Steps:
1. a phosphatidylcholine + a 1,2-diacyl-sn-glycerol => a 1,2-diacyl-sn-glycerol + a phosphatidylcholine (EC 2.7.8; RXN-12386)
   no enzyme is linked to this step in the database
2. a phosphatidylcholine + CMP + H+ => a 1,2-diacyl-sn-glycerol + CDP-choline (EC 2.7.8.2; RXN-5781)
   enzyme: diacylglycerol cholinephosphotransferase, encoded by Zm00026ab232800, Zm00026ab279530, Zm00026ab281780, Zm00026ab388950

Genes (4): Zm00026ab232800, Zm00026ab279530, Zm00026ab281780, Zm00026ab388950
